Gut microbiome atlas model msp_2014: Terpenoid backbone biosynthesis
Organism: unclassified Ruminococcaceae (metagenomic species pangenome msp_2014)
12 reactions.
The model file names no subsystems; reactions are grouped by the subsystem or pathway that their identifiers have in BiGG, VMH, KEGG or MetaCyc, so a group may be only a fragment of its pathway.

1. (R)-Mevalonate:NAD+ oxidoreductase (CoA-acetylating), EC 1.1.1.88
   2 NAD + CoA + Mevalonic acid <-> 2 NADH + 2 H+ + HMG-CoA  (cytosol)

2. ATP:(R)-5-phosphomevalonate phosphotransferase, EC 2.7.4.2
   ATP + 5-phosphomevalonate <-> ADP + 5-diphosphomevalonate  (cytosol)

3. ATP:(R)-5-diphosphomevalonate carboxy-lyase (dehydrating), EC 4.1.1.33
   ATP + 5-diphosphomevalonate -> ADP + Phosphate + CO2 + Isopentenyldiphosphate  (cytosol)

4. Isopentenyl-diphosphate delta3-delta2-isomerase, EC 5.3.3.2
   Isopentenyldiphosphate <-> DMAPP  (cytosol)

5. Dimethylallyl-diphosphate:isopentenyl-diphosphate, EC 2.5.1.1, 2.5.1.10, 2.5.1.29
   Isopentenyldiphosphate + DMAPP -> PPi + Geranyldiphosphate  (cytosol)

6. Geranyl-diphosphate:isopentenyl-diphosphate geranyltrans-transferase, EC 2.5.1.1, 2.5.1.10, 2.5.1.29
   Isopentenyldiphosphate + Geranyldiphosphate -> PPi + Farnesyldiphosphate  (cytosol)

7. trans,trans-Farnesyl-diphosphate:isopentenyl-diphosphate, EC 2.5.1.29
   Isopentenyldiphosphate + Farnesyldiphosphate -> PPi + Geranylgeranyl diphosphate  (cytosol)

8. Hexaprenyl-pyrophosphate-synthase, EC 2.5.1.83
   3 Isopentenyldiphosphate + Farnesyldiphosphate -> 3 PPi + all-trans-Hexaprenyl diphosphate  (cytosol)

9. CTP: 2-C-Methyl-D-erythritol 4-phosphate cytidylyltransferase, EC 2.7.7.60
   CTP + 2-C-methyl-D-erythritol4-phosphate <-> PPi + 4--cytidine5-diphospho-2-C-methyl-D-erythritol  (cytosol)

10. ATP: 4-(Cytidine 5'-diphospho)-2-C-methyl-D-erythritol, EC 2.7.1.148
   ATP + 4--cytidine5-diphospho-2-C-methyl-D-erythritol <-> ADP + 2-phospho-4--cytidine5-diphospho-2-C-methyl-D-erythritol  (cytosol)

11. 2-Phospho-4-(cytidine 5'-diphospho)-2-C-methyl-D-erythritol, EC 4.6.1.12
   CMP + 2-C-methyl-D-erythritol2-4-cyclodiphosphate -> 2-phospho-4--cytidine5-diphospho-2-C-methyl-D-erythritol  (cytosol)

12. (E)-4-hydroxy-3-methylbut-2-en-1-yl-diphosphate:oxidized ferredoxinoxidoreductase (hydrating), EC 1.17.7.1
   2-C-methyl-D-erythritol2-4-cyclodiphosphate + 2 Reducedferredoxin <-> H2O + 1-Hydroxy-2-methyl-2-butenyl 4-diphosphate + 2 Oxidizedferredoxin  (cytosol)